Pathway: Ascorbate and aldarate metabolism - Nannocystis punicea
KEGG pathway nann00053
Organism: Nannocystis punicea (Prokaryotes > Bacteria > Myxococcota > Nannocystis)
Projected from a reference pathway through KEGG orthologs, so not all of it need apply to this organism.
Class: Metabolism > Carbohydrate metabolism

## Reactions
- UDP-glucose => UDP-glucuronate. UDP-glucose + H2O + 2 NAD+ <=> UDP-glucuronate + 2 NADH + 2 H+ (R00286, EC 1.1.1.22). Catalysed by UDPglucose 6-dehydrogenase: O0S08_11780.
- L-Gulonate <=> L-Gulono-1,4-lactone. L-Gulono-1,4-lactone + H2O <=> L-Gulonate (R02933, EC 3.1.1.17). Catalysed by gluconolactonase: O0S08_09950.

## Compounds on the reference map, across all species
Pyruvate; 2-Oxoglutarate; UDP-glucose; Ascorbate; GDP-mannose; myo-Inositol; UDP-glucuronate; D-Glucuronate; D-Arabinose; D-Xylulose 5-phosphate; L-Arabinose; D-Galacturonate; 2,5-Dioxopentanoate; L-Arabinonate; D-Tagaturonate; UDP-D-galacturonate; 3-Dehydro-L-gulonate; D-Arabinono-1,4-lactone; 5-Dehydro-4-deoxy-D-glucarate; 2-Dehydro-3-deoxy-L-arabinonate; L-Gulonate; D-Glucarate; D-Arabinonate; D-Galactarate; L-Gulono-1,4-lactone; Monodehydroascorbate; L-Ribulose 5-phosphate; L-Arabinono-1,4-lactone; L-Galactono-1,4-lactone; 2-Hydroxy-3-oxopropanoate; Threonate; L-Galactose; GDP-L-galactose; D-Glucuronolactone; beta-D-Glucuronoside; 3-Dehydro-L-threonate; L-xylo-Hexulonolactone; L-Xylulose 5-phosphate; 2-Dehydro-3-deoxy-D-xylonate; 2-Dehydro-3-deoxy-D-glucarate; 1-Phospho-alpha-D-galacturonate; (4R,5S)-4,5,6-Trihydroxy-2,3-dioxohexanoate; D-Glucuronate 1-phosphate; L-Xylonate; L-Lyxonate; Dehydroascorbate; Dehydro-D-arabinono-1,4-lactone; 3-Dehydro-L-gulonate 6-phosphate; L-Gulose; L-Gulose 1-phosphate; GDP-L-gulose; beta-L-Galactose 1-phosphate; L-Galactonate; L-Ascorbate 6-phosphate; D-Galactaro-1,5-lactone; D-Galactaro-1,4-lactone; L-Galactono-1,5-lactone

## Related pathways
- Citrate cycle (TCA cycle); Pentose and glucuronate interconversions; Fructose and mannose metabolism; Amino sugar and nucleotide sugar metabolism; Glyoxylate and dicarboxylate metabolism
